# Cell division > DNA replication > initiation

Organism: Cucumis sativus
Source: MapMan bin assignment (MapMan store resource 536)

Cell division > DNA replication > initiation > auxiliary factor (CDC45) (1):
- csav3_7g026150

Cell division > DNA replication > initiation > MCM8-9 auxiliary complex (2):
csav3_3g035520, csav3_7g006750

Cell division > DNA replication > initiation > CDC45-recruitment factor (MCM10) (1):
csav3_2g016060

Cell division > DNA replication > initiation > replicated DNA checkpoint protein (TopBP1) (1):
csav3_7g029870

Cell division > DNA replication > initiation > GINS DNA replication fork maintenance complex (4):
csav3_4g009680, csav3_6g001830, csav3_3g008790, csav3_7g032580

Identifier: 13.1.2
Parent bin: Cell division > DNA replication
Child terms with annotated genes: Cell division > DNA replication > initiation > auxiliary factor (CDC45) (1); Cell division > DNA replication > initiation > MCM8-9 auxiliary complex (2); Cell division > DNA replication > initiation > CDC45-recruitment factor (MCM10) (1); Cell division > DNA replication > initiation > replicated DNA checkpoint protein (TopBP1) (1); Cell division > DNA replication > initiation > GINS DNA replication fork maintenance complex (4)
